TCA cycle, glyoxylate bypass in Rhodoblastus SSC7

Genome GCA_013693735.1 (Alphaproteobacteria); 1 of 2 orthologous groups present.

- AceB, Malate synthase (COG2225; EC 2.3.3.9): HZY79_09615 (QLP97597.1, 719 aa)
Not found in this genome: AceA (COG2224)
